Organism: Solanum tuberosum
Source: MapMan bin assignment (Mercator4 v7, UniTato)

Component *(SGF11) (1):
Soltu.DM.06G032450

2 (2):
Soltu.DM.07G003020, Soltu.DM.08G018070

Component *(SUS1/ENY2) (1):
Soltu.DM.02G010830

MapMan bin: RNA biosynthesis > RNA polymerase II-dependent transcription > transcription co-activation > SAGA histone acetyltransferase complex > DUB histone deubiquitinating module
Identifier: 14.3.4.3.2
Parent bin: RNA biosynthesis > RNA polymerase II-dependent transcription > transcription co-activation > SAGA histone acetyltransferase complex
Child terms with annotated genes: RNA biosynthesis > RNA polymerase II-dependent transcription > transcription co-activation > SAGA histone acetyltransferase complex > DUB histone deubiquitinating module > component *(SGF11) (1); 14 > 3 > 4 > 3 > 2 > 2 (2); RNA biosynthesis > RNA polymerase II-dependent transcription > transcription co-activation > SAGA histone acetyltransferase complex > DUB histone deubiquitinating module > component *(SUS1/ENY2) (1)
